2-deoxy-D-ribose 1-phosphate degradation in Trogon melanurus

Class: Carbohydrate degradation. Proteins placed by automatic annotation (unreviewed entries).

Sub-pathway: D-glyceraldehyde 3-phosphate and acetaldehyde from 2-deoxy-alpha-D-ribose 1-phosphate
Step 2 of 2: deoxyribose-phosphate aldolase (EC 4.1.2.4). Genes: Dera (TROMEL_R11527, A0A7L0E410)
  2-deoxy-D-ribose 5-phosphate = D-glyceraldehyde 3-phosphate + acetaldehyde [RHEA:12821]
